One subsystem of EMBL GEMs Variovorax soli NBRC 106424, a genome-scale metabolic model of Variovorax soli NBRC 106424: 3 reactions and 3 genes.
The model file names no subsystems; reactions are grouped by the subsystem or pathway that their identifiers have in BiGG, VMH, KEGG or MetaCyc, so a group may be only a fragment of its pathway.

- ATP + Bicarbonate + Pyruvate → ADP + H+ + Oxaloacetate + Phosphate in the cytosol. Pyruvate carboxylase (EC 6.4.1.1), encoded by WP_068643807.1.
- NAD+ + Dihydrolipoamide → H+ + NADH + Lipoamide in the cytosol. Pyruvate dehydrogenase (dihydrolipoamide dehydrogenase) reversible (EC 1.8.1.4), encoded by WP_068645400.1.
- 2-Oxoglutarate + H+ + Lipoamide ⇌ CO2 + S Succinyldihydrolipoamide in the cytosol. Oxoglutarate dehydrogenase (lipoamide) (EC 1.2.4.2), encoded by WP_068645077.1.

Subsystem: TCA cycle